# Lipopolysaccharide biosynthesis - Seonamhaeicola sp. S2-3
KEGG pathway seon00540
Organism: Seonamhaeicola sp. S2-3 (Prokaryotes > Bacteria > Bacteroidota > Seonamhaeicola)
Projected from a reference pathway through KEGG orthologs, so not all of it need apply to this organism.
Class: Metabolism > Glycan biosynthesis and metabolism

Lipopolysaccharide (LPS) is the major component of the outer membrane of Gram-negative bacteria consisting of three domains: a hydrophobic anchor called lipid A, a non-repeating core oligosaccharide (OS) and a repetitive glycan polymer called O-antigen or O-polysaccharide (O-PS). The enzymes for the biosynthesis of lipid A are well conserved among Gram-negative bacterial species. The core OS connecting lipid A with O-antigen is divided into inner and outer parts. Five core types, K-12 and R1-R4, are identified in Escherichia coli, with the common inner part composed of Kdo (ketodeoxyoctulosonic acid) and Hep (heptose) residues and the outer part made of various sugar residues. O-antigen is the most variable part used for serotyping of pathogenic Escherichia coli, where about 170 types are known. All three domains are involved in toxicity, pathogenicity, antimicrobial resistance and other activities.

KDO2-lipid A biosynthesis, Raetz pathway, LpxL-LpxM type (module M00060, partly present)
1. UDP-N-acetyl-alpha-D-glucosamine => UDP-3-O-(3-hydroxytetradecanoyl)-N-acetylglucosamine. (3R)-3-Hydroxytetradecanoyl-[acyl-carrier protein] + UDP-N-acetyl-alpha-D-glucosamine <=> Acyl-carrier protein + UDP-3-O-(3-hydroxytetradecanoyl)-N-acetylglucosamine (R04567, EC 2.3.1.129). Catalysed by UDP-N-acetylglucosamine acyltransferase: BWZ22_14595.
2. UDP-3-O-(3-hydroxytetradecanoyl)-N-acetylglucosamine => UDP-3-O-(3-hydroxytetradecanoyl)-D-glucosamine. UDP-3-O-(3-hydroxytetradecanoyl)-N-acetylglucosamine + H2O <=> UDP-3-O-(3-hydroxytetradecanoyl)-D-glucosamine + Acetate (R04587, EC 3.5.1.108). Catalysed by UDP-3-O-[3-hydroxymyristoyl] N-acetylglucosamine deacetylase / 3-hydroxyacyl-[acyl-carrier-protein] dehydratase: BWZ22_14600.
3. UDP-3-O-(3-hydroxytetradecanoyl)-D-glucosamine => UDP-2,3-bis(3-hydroxytetradecanoyl)glucosamine. UDP-3-O-(3-hydroxytetradecanoyl)-D-glucosamine + (3R)-3-Hydroxytetradecanoyl-[acyl-carrier protein] <=> UDP-2,3-bis(3-hydroxytetradecanoyl)glucosamine + Acyl-carrier protein (R04550, EC 2.3.1.191). Catalysed by UDP-3-O-[3-hydroxymyristoyl] glucosamine N-acyltransferase: BWZ22_14585, BWZ22_14605.
4. UDP-2,3-bis(3-hydroxytetradecanoyl)glucosamine => Lipid X. UDP-2,3-bis(3-hydroxytetradecanoyl)glucosamine + H2O <=> UMP + Lipid X (R04549, EC 3.6.1.54). Catalysed by UDP-2,3-diacylglucosamine hydrolase: BWZ22_06470.
5. UDP-2,3-bis(3-hydroxytetradecanoyl)glucosamine + Lipid X => Lipid A disaccharide. UDP-2,3-bis(3-hydroxytetradecanoyl)glucosamine + Lipid X <=> UDP + Lipid A disaccharide (R04606, EC 2.4.1.182). Catalysed by lipid-A-disaccharide synthase: BWZ22_02720.
6. Lipid A disaccharide => 2,3,2'3'-Tetrakis(3-hydroxytetradecanoyl)-D-glucosaminyl-1,6-beta-D-glucosamine 1,4'-bisphosphate. ATP + Lipid A disaccharide <=> ADP + 2,3,2'3'-Tetrakis(3-hydroxytetradecanoyl)-D-glucosaminyl-1,6-beta-D-glucosamine 1,4'-bisphosphate (R04657, EC 2.7.1.130). Catalysed by tetraacyldisaccharide 4'-kinase: BWZ22_11985.
7. 2,3,2'3'-Tetrakis(3-hydroxytetradecanoyl)-D-glucosaminyl-1,6-beta-D-glucosamine 1,4'-bisphosphate => 3-Deoxy-D-manno-octulosonyl-lipid IV(A). 2,3,2'3'-Tetrakis(3-hydroxytetradecanoyl)-D-glucosaminyl-1,6-beta-D-glucosamine 1,4'-bisphosphate + CMP-3-deoxy-D-manno-octulosonate <=> 3-Deoxy-D-manno-octulosonyl-lipid IV(A) + CMP (R04658, EC 2.4.99.12). Catalysed by 3-deoxy-D-manno-octulosonic-acid transferase: BWZ22_08695.
8. 3-Deoxy-D-manno-octulosonyl-lipid IV(A) => KDO2-lipid IVA. 3-Deoxy-D-manno-octulosonyl-lipid IV(A) + CMP-3-deoxy-D-manno-octulosonate <=> KDO2-lipid IVA + CMP (R05074, EC 2.4.99.13). Catalysed by 3-deoxy-D-manno-octulosonic-acid transferase: BWZ22_08695.
9. KDO2-lipid IVA => Lauroyl-KDO2-lipid IV(A). Dodecanoyl-[acyl-carrier protein] + KDO2-lipid IVA <=> Lauroyl-KDO2-lipid IV(A) + Acyl-carrier protein (R05146, EC 2.3.1.241). Catalysed by Kdo2-lipid IVA lauroyltransferase/acyltransferase: BWZ22_13870.
10. Lauroyl-KDO2-lipid IV(A) => KDO2-lipid A. Reaction R05075. No gene is listed for this step.

Further reactions
  Octadecanoyl-[acyl-carrier protein] + H. pylori KDO2-lipid IVA <=> Stearoyl-KDO2-lipid IVA + Acyl-carrier protein (R12193, EC 2.3.1.-). Catalysed by Kdo2-lipid IVA lauroyltransferase/acyltransferase: BWZ22_13870.
  3-Deoxy-D-manno-octulosonyl-lipid IV(A) + CMP-3-deoxy-D-manno-octulosonate <=> Di[3-deoxy-D-manno-octulosonyl]-lipid IV(A) + CMP (R06285, EC 2.4.99.13). Catalysed by 3-deoxy-D-manno-octulosonic-acid transferase: BWZ22_08695.
